Organism: Homo sapiens

Components:
- ZBTB43 (Zinc finger and BTB domain-containing protein 43, UniProt O43298)
- FAM107A (Actin-associated protein FAM107A, UniProt O95990)
- MN1 (Transcriptional activator MN1, UniProt Q10571)
- LMO3 (LIM domain only protein 3, UniProt Q8TAP4)

hu.MAP: huMAP3_01733.1
Evidence: machine learning method evidence used in automatic assertion (ECO:0008004)

Complex: Predicted complex FAM107A-LMO3-MN1-ZBTB43
Complex Portal accession: CPX-22981